Oxidative Phosphorylation in Lactobacillus ceti DSM 22408
Subsystem of EMBL GEMs Lactobacillus ceti DSM 22408, a genome-scale metabolic model of Lactobacillus ceti DSM 22408. It holds 6 reactions and 4 genes.
The model file names no subsystems; reactions are grouped by the subsystem or pathway that their identifiers have in BiGG, VMH, KEGG or MetaCyc, so a group may be only a fragment of its pathway.

1. Glycerol-3-phosphate dehydrogenase (ubiquinone-8) (G3PD5)
   Glycerol 3-phosphate + Ubiquinone-8 → Dihydroxyacetone phosphate + Ubiquinol-8  (cytosol)
   Genes: WP_027106818.1

2. Thioredoxin reductase (NADPH) (TRDR), EC 1.8.1.9
   H+ + NADPH + Oxidized thioredoxin → NADP+ + Reduced thioredoxin  (cytosol)
   Genes: WP_027106515.1 or WP_027106759.1 or WP_027106925.1

3. Cytochrome oxidase bd (menaquinol-8: 2 protons) (periplasm) (CYTBD2pp)
   2 H+ [cytosol] + Menaquinol 8 [cytosol] + 0.5 O2 [cytosol] → H2O [cytosol] + Menaquinone 8 [cytosol] + 2 H+ [periplasm]

4. Glycerol-3-phosphate dehydrogenase (menaquinone-8) (G3PD6)
   Glycerol 3-phosphate + Menaquinone 8 → Dihydroxyacetone phosphate + Menaquinol 8  (cytosol)
   Genes: WP_027106818.1

5. Glycerol-3-phosphate dehydrogenase (demethylmenaquinone-8) (G3PD7), EC 1.1.99.5
   2-Demethylmenaquinone 8 + Glycerol 3-phosphate → 2-Demethylmenaquinol 8 + Dihydroxyacetone phosphate  (cytosol)
   Genes: WP_027106818.1

6. Trimethylamine N-oxide reductase (demethylmenaquinol 8) (TMAOR2e)
   2-Demethylmenaquinol 8 [cytosol] + H+ [extracellular space] + Trimethylamine N-oxide [extracellular space] → 2-Demethylmenaquinone 8 [cytosol] + H2O [extracellular space] + Trimethylamine [extracellular space]